Acylcarnitine Tridec-6-enoylcarnitine (SMP0124107, PW125563)

Organism: Homo sapiens
Category: Metabolic

Description:
Tridec-6-enoylcarnitine is an acylcarnitine. The general role of acylcarnitines is to transport acyl-groups, organic acids and fatty acids, from the cytoplasm into the mitochondria so that they can be broken down to produce energy. As part of this process, tridec-6-enoic acid is first transported into the cell via the long-chain fatty acid transport protein 1 (FATP1). Once inside the cell it undergoes a reaction to form an acyl-CoA derivative called tridec-6-enoyl-CoA. This reaction is facilitated by the long-chain fatty-acid CoA ligase 1 protein, which adds a CoA moiety to appropriate acyl groups. Many acyl-CoA groups will then further react with other zwitterionic compounds such as carnitine (to form acylcarnitines) and amino acids (to form acyl amides). The carnitine needed to form acylcarnitines inside the cell is transported into the cell by the organic cation/carnitine transporter 2. In forming an acylcarnitine derivative, tridec-6-enoyl-CoA reacts with L-carnitine to form tridec-6-enoylcarnitine. This reaction is catalyzed by carnitine O-palmitoyltransferase. This enzyme resides in the mitochondrial outer membrane. While this reaction takes place, the tridec-6-enoylcarnitine is moved into the mitochondrial intermembrane space. Following the reaction, the newly synthesized acylcarnitine is transported into the mitochondrial matrix by a mitochondrial carnitine/acylcarnitine carrier protein found in the mitochondrial inner membrane. Once in the matrix, tridec-6-enoylcarnitine can react with the carnitine O-palmitoyltransferase 2 enzyme found in the mitochondrial inner membrane to once again form tridec-6-enoyl-CoA and L-carnitine. Tridec-6-enoyl-CoA then enters into the mitochondrial beta-oxidation pathway to form aceytl-CoA. Acetyl-CoA can go on to enter the TCA cycle, or it can react with L-carnitine to form L-acetylcarnitine in a reaction catalyzed by Carnitine O-acetyltransferase. This reaction can occur in both directions, and L-acetylcarnitine and CoA can react to form acetyl-CoA and L-carnitine in certain circumstances. Finally, acetyl-CoA in the cytosol can be catalyzed by acetyl-CoA carboxylase 1 to form malonyl-CoA, which inhibits the action of carnitine O-palmitoyltransferase 1, thereby preventing tridec-6-enoylcarnitine from forming and thereby preventing it from being transported into the mitochondria.

Proteins:
Carnitine O-palmitoyltransferase 1, liver isoform (CPT1A, P50416); Long-chain fatty acid transport protein 1 (SLC27A1, Q6PCB7); Mitochondrial carnitine/acylcarnitine carrier protein (SLC25A20, O43772); Long-chain-fatty-acid--CoA ligase 1 (ACSL1, P33121); Acetyl-CoA carboxylase 1 (ACACA, Q13085); Malonyl-CoA decarboxylase, mitochondrial (MLYCD, O95822); Carnitine O-palmitoyltransferase 2, mitochondrial (CPT2, P23786); Carnitine O-acetyltransferase (CRAT, P43155); Transporter

Genes in the diagram:
SLC22A5

Compounds and other labels in the diagram:
Acetyl-CoA; Adenosine monophosphate; Adenosine triphosphate; Biotin; Carbon dioxide; Coenzyme A; Fatty Acids; L-Acetylcarnitine; L-Carnitine; Magnesium; Malonyl-CoA; Manganese; Pyrophosphate

Reactions among these elements:
1. Malonyl-CoA => Acetyl-CoA + Carbon dioxide; catalyst: Malonyl-CoA decarboxylase, mitochondrial (MLYCD)
2. Acetyl-CoA + L-Carnitine <=> L-Acetylcarnitine + Coenzyme A; catalyst: Carnitine O-acetyltransferase (CRAT)
3. L-Acetylcarnitine + L-Carnitine => Acetyl-CoA + Coenzyme A; catalyst: Carnitine O-acetyltransferase (CRAT)
4. Acetyl-CoA => Malonyl-CoA; catalyst: Acetyl-CoA carboxylase 1 (ACACA)

References:
PMID 1607358, PMID 8584017, PMID 14702039, PMID 12189492, PMID 7892212